Organism: Zea mays
Source: MaizeCyc Gramene table (computationally predicted pathway/genome database)

Steps:
1. (2E,6E)-farnesyl diphosphate + 3-methylbut-3-en-1-yl diphosphate => geranylgeranyl diphosphate + diphosphate (EC 2.5.1.29)
   enzyme: Heptaprenyl diphosphate synthase, encoded by GBWI-64163, GBWI-82519, GBWI-70070
   enzyme: Farnesyltranstransferase, encoded by GBWI-70932, GBWI-54333, GBWI-60291, GBWI-81093, GBWI-80676, GBWI-76335, GBWI-67888

Genes (10): GBWI-64163, GBWI-70932, GBWI-54333, GBWI-60291, GBWI-81093, GBWI-82519, GBWI-80676, GBWI-70070, GBWI-76335, GBWI-67888

This is the pathway geranylgeranyldiphosphate biosynthesis

Identifier: PWY-5120
Synonyms: GGPP biosynthesis
Pathway class: Geranylgeranyl Diphosphate Biosynthesis
Linked pathways: (2E,6E)-farnesyl diphosphate -> trans, trans-farnesyl diphosphate biosynthesis
Evidence in the reference record: computational

Summary (from the reference record of this pathway):
General Information: Geranylgeranyl pyrophosphate (GGPP) is a crucial compound involved in the biosynthesis of a variety of terpenoids including chlorophylls, carotenoids, tocopherols, plastoquinones, and the plant hormones gibberellin and abscisic acid [PMID 12427975]. Moreover, GGPP is also used in posttranslational modifications of proteins (geranylgeranylation) which is important for membrane adhesion as well as the function of some proteins [PMID 11500541, 16183844]. In plants, GGPP is synthesized in two compartments at least: the cytosol and plastids. In both these compartments the formation of GGPP from isopentenyl pyrophosphate (IPP) and dimethylallyl pyrophosphate (DMAPP) is achieved through the same sequence of reactions, but the origin of the IPP and DMAPP differs. In the plastid, these compounds come from the methylerythritol phosphate pathway I whereas in the cytosol, they come from the mevalonate pathway I. The metabolic fate of GGPP also differs in the two compartments. Cytosolic GGPP is primarily used for protein geranylgeranylation whereas plastidic GGPP is used as an input into many important metabolic pathways [PMID 12427975].
